L-proline degradation into L-glutamate in Anoxybacillus thermarum

Class: Amino-acid degradation. Proteins placed by automatic annotation (unreviewed entries).

Sub-pathway: L-glutamate from L-proline
Step 1 of 2: proline dehydrogenase (EC 1.5.5.2). Genes: LH47_01681 (A0A0D0Q860), LH47_02753 (A0A0D0QUJ2)
  L-proline + a quinone = (S)-1-pyrroline-5-carboxylate + a quinol + H(+) [RHEA:23784]
Step 2 of 2: L-glutamate gamma-semialdehyde dehydrogenase (EC 1.2.1.88). Genes: rocA (LH47_01835, A0A0D0RR06), rocA (LH47_01680, A0A0D0RR72)
  L-glutamate 5-semialdehyde + NAD(+) + H2O = L-glutamate + NADH + 2 H(+) [RHEA:30235]
